Organism: Solanum lycopersicum
Source: MapMan bin assignment (PLAZA 5.0)

NOC complexes (4):
- LOC101248558 (protein SLOW WALKER 2)
- LOC101252872 (nucleolar complex-associated protein 3)
- LOC101252877 (protein REBELOTE)
- LOC101257525 (nucleolar complex-associated protein 2)

Factor (2):
- LOC101255804 (ERBB-3 BINDING PROTEIN 1)
- LOC101267411 (ERBB-3 BINDING PROTEIN 1-like)

Factor (1):
- LOC101261850 (zinc finger (C2H2 type) family protein)

ATP-dependent factor (1):
- Solyc04g072260.3

Factor (2):
- Solyc06g053800.3
- Solyc11g011780.3

Factor (1):
LOC101262055

MapMan bin: Protein biosynthesis > ribosome biogenesis > large ribosomal subunit (LSU) > LSU processome > pre-60S ribosomal subunit nuclear export
Identifier: 17.1.2.2.2
Parent bin: Protein biosynthesis > ribosome biogenesis > large ribosomal subunit (LSU) > LSU processome
Child terms with annotated genes: Protein biosynthesis > ribosome biogenesis > large ribosomal subunit (LSU) > LSU processome > pre-60S ribosomal subunit nuclear export > NOC export complexes (4); Protein biosynthesis > ribosome biogenesis > large ribosomal subunit (LSU) > LSU processome > pre-60S ribosomal subunit nuclear export > export factor (ARX1) (2); Protein biosynthesis > ribosome biogenesis > large ribosomal subunit (LSU) > LSU processome > pre-60S ribosomal subunit nuclear export > export factor (Bud20) (1); Protein biosynthesis > ribosome biogenesis > large ribosomal subunit (LSU) > LSU processome > pre-60S ribosomal subunit nuclear export > ATP-dependent export factor (MDN1) (1); Protein biosynthesis > ribosome biogenesis > large ribosomal subunit (LSU) > LSU processome > pre-60S ribosomal subunit nuclear export > export factor (NMD3) (2); Protein biosynthesis > ribosome biogenesis > large ribosomal subunit (LSU) > LSU processome > pre-60S ribosomal subunit nuclear export > export factor (MRT4) (1)
